Fatty acid beta-oxidation in Planococcus massiliensis

Class: Lipid metabolism. Proteins placed by automatic annotation (unreviewed entries).

Member: 3-hydroxyacyl-CoA dehydrogenase (EC 1.1.1.35). Genes: fadN (BN1080_02375, A0A098EM50)
  a (3S)-3-hydroxyacyl-CoA + NAD(+) = a 3-oxoacyl-CoA + NADH + H(+) [RHEA:22432]
